RNA processing > RNA decay > exosome complex
Galdieria sulphuraria, MapMan bin assignment (Mercator4 X4, Ensembl Plants 39)

Identifier: 16.8.1
Parent bin: RNA processing > RNA decay
Child terms with annotated genes: RNA processing > RNA decay > exosome complex > EXO9 core complex (7); RNA processing > RNA decay > exosome complex > associated co-factors (8)

RNA processing > RNA decay > exosome complex > EXO9 core complex (7):
Gasu_05670, Gasu_08270, Gasu_22330, Gasu_28370, Gasu_35970, Gasu_39660, Gasu_42580

RNA processing > RNA decay > exosome complex > associated co-factors (8):
- Gasu_04950 (zinc finger CCCH-type containing 3)
- Gasu_15470 (CCCH-type zinc finger-containing protein)
- Gasu_33140 (ATP-dependent RNA helicase)
- Gasu_44820 (exoribonuclease R)
- Gasu_19420 (exosome complex exonuclease RRP6)
- Gasu_46100 (WD repeat-containing protein 61)
- Gasu_25900 (ATP-dependent RNA helicase)
- Gasu_41650 (ATP-dependent RNA helicase)
